A KEGG organism pathway
Organism: Bacillus thuringiensis serovar konkukian 97-27 (Prokaryotes > Bacteria > Bacilli > Bacillus)
Derived from the reference map by orthology, which does not show that the pathway is active here.

Reaction sequence 1 (genes listed for only part of it)
1) L-Glutamate => 4-Aminobutanoate. Reaction R00261. No gene is listed for this step.
2) 4-Aminobutanoate <=> Succinate semialdehyde. 4-Aminobutanoate + 2-Oxoglutarate <=> Succinate semialdehyde + L-Glutamate (R01648, EC 2.6.1.19). Catalysed by 4-aminobutyrate aminotransferase / (S)-3-amino-2-methylpropionate transaminase / 5-aminovalerate transaminase: gabT (BT9727_0293).
3) Succinate semialdehyde => Succinate. Succinate semialdehyde + NAD+ + H2O <=> Succinate + NADH + H+ (R00713, EC 1.2.1.16). Catalysed by succinate-semialdehyde dehydrogenase / glutarate-semialdehyde dehydrogenase: gadD (BT9727_0295). Alternatively: Succinate semialdehyde + NADP+ + H2O <=> Succinate + NADPH + H+ (R00714, EC 1.2.1.16, 1.2.1.79). Catalysed by succinate-semialdehyde dehydrogenase / glutarate-semialdehyde dehydrogenase: gadD.

Further reactions
- L-Glutamate <=> Ammonia + 2-Oxoglutarate. L-Glutamate + NAD+ + H2O <=> 2-Oxoglutarate + Ammonia + NADH + H+ (R00243, EC 1.4.1.2). Catalysed by glutamate dehydrogenase: gdhA (BT9727_1373).
- L-Glutamate <=> Ammonia + 2-Oxoglutarate. L-Glutamate + NADP+ + H2O <=> 2-Oxoglutarate + Ammonia + NADPH + H+ (R00248, EC 1.4.1.13). Catalysed by glutamate synthase (NADPH) large chain: gltB (BT9727_0441).
- L-Glutamine + 2-Oxoglutarate => L-Glutamate. 2 L-Glutamate + NADP+ <=> L-Glutamine + 2-Oxoglutarate + NADPH + H+ (R00114, EC 1.4.1.13). Catalysed by glutamate synthase (NADPH) large chain: gltB.
- L-Glutamate => L-Glutamine. ATP + L-Glutamate + Ammonia <=> ADP + Orthophosphate + L-Glutamine (R00253, EC 6.3.1.2). Catalysed by glutamine synthetase: glnA (BT9727_3449).
- L-Glutamine => Ammonia + L-Glutamate. L-Glutamine + H2O <=> L-Glutamate + Ammonia (R00256, EC 3.5.1.2, 6.3.5.5). Catalysed by glutaminase: glsA (BT9727_0414), BT9727_2907; carbamoyl-phosphate synthase large subunit: carB (BT9727_3628); carbamoyl-phosphate synthase small subunit: carA (BT9727_3629); phosphoribosylformylglycinamidine synthase subunit PurQ / glutaminase: purQ (BT9727_0265).
- L-Glutamine => Carbamoyl phosphate. 2 ATP + L-Glutamine + HCO3- + H2O <=> 2 ADP + Orthophosphate + L-Glutamate + Carbamoyl phosphate (R00575, EC 6.3.5.5). Catalysed by carbamoyl-phosphate synthase large subunit: carB; carbamoyl-phosphate synthase small subunit: carA.
- 2-Oxoglutaramate => 2-Oxoglutarate. 2-Oxoglutaramate + H2O <=> 2-Oxoglutarate + Ammonia (R00269, EC 3.5.1.3). Catalysed by omega-amidase: BT9727_3776.
- L-Glutamine => D-Glucosamine 6-phosphate. L-Glutamine + D-Fructose 6-phosphate <=> L-Glutamate + D-Glucosamine 6-phosphate (R00768, EC 2.6.1.16). Catalysed by glutamine---fructose-6-phosphate transaminase (isomerizing): glmS (BT9727_0153).
- L-Glutamine => 5-Phosphoribosylamine. 5-Phosphoribosylamine + Diphosphate + L-Glutamate <=> L-Glutamine + 5-Phospho-alpha-D-ribose 1-diphosphate + H2O (R01072, EC 2.4.2.14). Catalysed by amidophosphoribosyltransferase: purF (BT9727_0267).
- (S)-1-Pyrroline-5-carboxylate <=> L-Glutamate. (S)-1-Pyrroline-5-carboxylate + NAD+ + 2 H2O <=> L-Glutamate + NADH + H+ (R00707, EC 1.2.1.88). Catalysed by 1-pyrroline-5-carboxylate dehydrogenase: rocA (BT9727_0279).
- (S)-1-Pyrroline-5-carboxylate <=> L-Glutamate. (S)-1-Pyrroline-5-carboxylate + NADP+ + 2 H2O <=> L-Glutamate + NADPH + H+ (R00708, EC 1.2.1.88). Catalysed by 1-pyrroline-5-carboxylate dehydrogenase: rocA.
- Pyruvate => L-Alanine. L-Alanine + NAD+ + H2O <=> Pyruvate + Ammonia + NADH + H+ (R00396, EC 1.4.1.1). Catalysed by alanine dehydrogenase: ald (BT9727_0503), ald (BT9727_4357).
- 2-Oxosuccinamate => Oxaloacetate. 2-Oxosuccinamate + H2O <=> Oxaloacetate + Ammonia (R00348, EC 3.5.1.3). Catalysed by omega-amidase: BT9727_3776.
- L-Aspartate <=> Oxaloacetate. L-Aspartate + 2-Oxoglutarate <=> Oxaloacetate + L-Glutamate (R00355, EC 2.6.1.1). Catalysed by aspartate aminotransferase: aspB (BT9727_1426).
- L-Aspartate => Oxaloacetate. L-Aspartate + H2O + Oxygen <=> Oxaloacetate + Ammonia + Hydrogen peroxide (R00357, EC 1.4.3.16, 1.4.3.2). Catalysed by L-aspartate oxidase: nadB (BT9727_4164); L-amino-acid oxidase: BT9727_1764, BT9727_1846.
- L-Aspartate => L-Asparagine. ATP + L-Aspartate + Ammonia <=> AMP + Diphosphate + L-Asparagine (R00483, EC 6.3.1.1). Catalysed by aspartate--ammonia ligase: asnA (BT9727_1655).
- L-Asparagine => L-Aspartate. L-Asparagine + H2O <=> L-Aspartate + Ammonia (R00485, EC 3.5.1.1). Catalysed by L-asparaginase: ansA (BT9727_1378), aspG (BT9727_2884).
- L-Aspartate => Fumarate. L-Aspartate <=> Fumarate + Ammonia (R00490, EC 4.3.1.1). Catalysed by aspartate ammonia-lyase: aspA (BT9727_0520), aspA (BT9727_1649), ansB (BT9727_2883).
- L-Aspartate <=> D-Aspartate (R00491, EC 5.1.1.13). Catalysed by aspartate racemase: asp (BT9727_2422).
- L-Aspartate <=> L-Asparagine. ATP + L-Aspartate + L-Glutamine + H2O <=> AMP + Diphosphate + L-Asparagine + L-Glutamate (R00578, EC 6.3.5.4). Catalysed by asparagine synthase (glutamine-hydrolysing): asnO (BT9727_1055), asnO (BT9727_1586), asnB (BT9727_2035).
- L-Aspartate => N6-(1,2-Dicarboxyethyl)-AMP. GTP + IMP + L-Aspartate <=> GDP + Orthophosphate + N6-(1,2-Dicarboxyethyl)-AMP (R01135, EC 6.3.4.4). Catalysed by adenylosuccinate synthase: purA (BT9727_5148).
- N6-(1,2-Dicarboxyethyl)-AMP => Fumarate. N6-(1,2-Dicarboxyethyl)-AMP <=> Fumarate + AMP (R01083, EC 4.3.2.2). Catalysed by adenylosuccinate lyase: purB (BT9727_0262).
- L-Aspartate => N-Carbamoyl-L-aspartate. Carbamoyl phosphate + L-Aspartate <=> Orthophosphate + N-Carbamoyl-L-aspartate (R01397, EC 2.1.3.2). Catalysed by aspartate carbamoyltransferase catalytic subunit: pyrB (BT9727_3631).
- L-Aspartate => N-(L-Arginino)succinate. ATP + L-Citrulline + L-Aspartate <=> AMP + Diphosphate + N-(L-Arginino)succinate (R01954, EC 6.3.4.5). Catalysed by argininosuccinate synthase: argG (BT9727_4364).
- N-(L-Arginino)succinate => Fumarate. N-(L-Arginino)succinate <=> Fumarate + L-Arginine (R01086, EC 4.3.2.1). Catalysed by argininosuccinate lyase: argH (BT9727_3308), argH (BT9727_4363).

Compounds on the reference map, across all species
Ammonia; Pyruvate; L-Glutamate; 2-Oxoglutarate; Oxaloacetate; L-Alanine; Succinate; L-Aspartate; L-Glutamine; Fumarate; L-Asparagine; Citrate; Carbamoyl phosphate; Succinate semialdehyde; 4-Aminobutanoate; D-Glucosamine 6-phosphate; D-Aspartate; N-Carbamoyl-L-aspartate; 2-Oxoglutaramate; N-Acetyl-L-aspartate; 2-Oxosuccinamate; 5-Phosphoribosylamine; N-(L-Arginino)succinate; N6-(1,2-Dicarboxyethyl)-AMP; (S)-1-Pyrroline-5-carboxylate; N-Acetylaspartylglutamate; beta-Citryl-L-glutamate; N-Acetylaspartylglutamylglutamate

This pathway is Alanine, aspartate and glutamate metabolism - Bacillus thuringiensis serovar konkukian 97-27.
KEGG pathway btk00250
Class: Metabolism > Amino acid metabolism

Related pathways
- Glycolysis / Gluconeogenesis; Citrate cycle (TCA cycle); Arginine biosynthesis; Purine metabolism; Pyrimidine metabolism; Glycine, serine and threonine metabolism; Monobactam biosynthesis; Lysine biosynthesis; Arginine and proline metabolism; Histidine metabolism; beta-Alanine metabolism; Cyanoamino acid metabolism; D-Amino acid metabolism; Glutathione metabolism; Amino sugar and nucleotide sugar metabolism; Pyruvate metabolism; Glyoxylate and dicarboxylate metabolism; Butanoate metabolism; C5-Branched dibasic acid metabolism; Nicotinate and nicotinamide metabolism; Pantothenate and CoA biosynthesis; Porphyrin metabolism; Nitrogen metabolism
